Amino Acid Metabolism in Chryseobacterium indologenes AA5
Subsystem of EMBL GEMs Chryseobacterium indologenes AA5, a genome-scale metabolic model of Chryseobacterium indologenes AA5. It holds 4 reactions and 3 genes.
The model file names no subsystems; reactions are grouped by the subsystem or pathway that their identifiers have in BiGG, VMH, KEGG or MetaCyc, so a group may be only a fragment of its pathway.

reaction | equation | compartment | EC | gene rule | PMID
ALAD_L: L-alanine dehydrogenase | L-Alanine + H2O + NAD+ → H+ + NADH + Ammonium + Pyruvate | cytosol | 1.4.1.1 | WP_079240955.1 | -
ORNTAC: Ornithine transacetylase | N2-Acetyl-L-ornithine + L-Glutamate ⇌ N-Acetyl-L-glutamate + Ornithine | cytosol | 2.3.1.35 | WP_079242007.1 | -
PACCOAL2: Phenylacetate-CoA ligase (hydroxyphenylacetate) | ATP + CoA + 4-Hydroxyphenylacetate → AMP + Diphosphate + 4 Hydroxyphenylacetyl CoA C29H42N7O18P3S | cytosol | 6.2.1.- | WP_079240344.1 | -
PACCOAL3: Phenylacetate-CoA ligase (indoleacetate) | ATP + CoA + Indole 3 acetate → AMP + Diphosphate + S-2-(indol-3-yl)acetyl-CoA | cytosol | - | WP_079240344.1 | -

Genes: WP_079240955.1, WP_079242007.1, WP_079240344.1